Organism: Paenibacillus vortex V453. Proteins placed by automatic annotation (unreviewed entries).

Sub-pathway: NH(3) and pyruvate from L-alanine
Step 1 of 1: alanine dehydrogenase (EC 1.4.1.1). Genes: PVOR_08935 (A0A2R9SYG6)
  L-alanine + NAD(+) + H2O = pyruvate + NH4(+) + NADH + H(+) [RHEA:18405]

Pathway: L-alanine degradation via dehydrogenase pathway (amino-acid degradation) in Paenibacillus vortex V453.
